Organism: Arabidopsis thaliana
Source: MapMan bin assignment (MapMan store resource 532)

Genes assigned to this bin (1):
- KU70 (ATP-dependent DNA helicase 2 subunit Ku70-like protein)

MapMan bin: DNA damage response > nonhomologous end-joining (NHEJ) repair > Ku70-Ku80 helicase complex > component KU70
Identifier: 14.4.1.1
Parent bin: DNA damage response > nonhomologous end-joining (NHEJ) repair > Ku70-Ku80 helicase complex
